1,6-anhydro-N-acetylmuramate degradation in Pedobacter africanus

Class: Amino-sugar metabolism. Proteins placed by automatic annotation (unreviewed entries).

Member: anhydro-N-acetylmuramic acid kinase (EC 2.7.1.170). Genes: anmK (SAMN04488524_1947, A0A1W2B605)
  1,6-anhydro-N-acetyl-beta-muramate + ATP + H2O = N-acetyl-D-muramate 6-phosphate + ADP + H(+) [RHEA:24952]
